One subsystem of EMBL GEMs Rhodonellum psychrophilum GCM71 DSM 17998, a genome-scale metabolic model of Rhodonellum psychrophilum GCM71 DSM 17998: 3 reactions and 2 genes.
The model file names no subsystems; reactions are grouped by the subsystem or pathway that their identifiers have in BiGG, VMH, KEGG or MetaCyc, so a group may be only a fragment of its pathway.

- 3 H+ + Malonyl-[acyl-carrier protein] + 2 NADPH + Octadecanoyl-ACP (n-C18:0ACP) => Acyl carrier protein + CO2 + H2O + 2 NADP+ + Eicosanoyl-ACP (n-C20:0) in the cytosol. Fatty acid biosynthesis (n-C20:0), no gene assigned.
- Acetyl-CoA + 23 H+ + 8 Malonyl-CoA + 16 NADPH => 8 CO2 + 9 CoA + 7 H2O + 16 NADP+ + Octadecanoate (n-C18:0) in the cytosol. B-ketoacyl synthetase (octadecanoate) (EC 2.3.1.41), encoded by WP_019599531.1 and WP_019600036.1.
- Acetyl-CoA + 19 H+ + 7 Malonyl-CoA + 13 NADPH => 7 CO2 + 8 CoA + 6 H2O + Hexadecenoate (n-C16:1) + 13 NADP+ in the cytosol. B-ketoacyl synthetase (n-C16:1), encoded by WP_019599531.1 and WP_019600036.1.

Genes: WP_019599531.1, WP_019600036.1

Subsystem: Fatty acid synthesis